Staphylococcus equorum PT0982

Carbohydrate-active enzymes of this genome, by CAZy family (locus or protein name [GenBank protein]).
Taxonomy ID: 246432
Lineage: cellular organisms; Bacteria; Bacillati; Bacillota; Bacilli; Caryophanales; Staphylococcaceae; Staphylococcus
Glycoside Hydrolases (GH) in 23 proteins; GlycosylTransferases (GT) in 30 proteins; Carbohydrate Esterases (CE) in 2 proteins; Carbohydrate-Binding Modules (CBM) in 5 proteins

GH1
  ACP27X_13295 [XRY61936.1]
  ACP27X_00520 [XRY62135.1]
  ACP27X_12235 (AscB) [XRY61735.1]
GH2
  ACP27X_11985 [XRY61686.1]
  ACP27X_09980 (UidA) [XRY61294.1]
GH3
  ACP27X_04315 [XRY62859.1]
  ACP27X_09975 [XRY61293.1]
GH13
  ACP27X_13660 (TreC) [XRY62005.1]
  ACP27X_05345 [XRY63057.1]
GH25
  ACP27X_13230 [XRY61923.1]
GH32
  ACP27X_07850 [XRY60894.1]
GH73
  ACP27X_09070 [XRY61120.1]
  ACP27X_06625 [XRY63306.1]
  ACP27X_02755 [XRY62559.1]
GH120
  ACP27X_12550 [XRY61792.1]
GH170
  ACP27X_09110 [XRY61128.1]
GHnc
  ACP27X_09690 [XRY61242.1]
  ACP27X_11565 [XRY61604.1]
  ACP27X_11555 [XRY61602.1]
  ACP27X_07675 [XRY60860.1]
  ACP27X_06795 [XRY63340.1]
  ACP27X_08110 [XRY60940.1]
  ACP27X_10500 [XRY61396.1]
GT1
  ACP27X_12415 [XRY61767.1]
GT2
  ACP27X_12745 [XRY61830.1]
  ACP27X_12140 [XRY61716.1]
  ACP27X_03620 [XRY62725.1]
  ACP27X_00205 [XRY62077.1]
  ACP27X_00275 [XRY62090.1]
  ACP27X_01055 [XRY62234.1]
  ACP27X_11925 [XRY61674.1]
  ACP27X_10990 [XRY61491.1]
  ACP27X_10180 [XRY61333.1]
  ACP27X_01375 [XRY62298.1]
  ACP27X_00200 [XRY62076.1]
  ACP27X_06720 [XRY63325.1]
  ACP27X_00230 [XRY62082.1]
  ACP27X_11735 [XRY61638.1]
GT4
  ACP27X_05145 (BshA) [XRY63019.1]
  ACP27X_09380 [XRY61180.1]
  ACP27X_12030 (GtfA) [XRY61695.1]
  ACP27X_00300 [XRY62094.1]
GT8
  ACP27X_12025 (GtfB) [XRY61694.1]
GT26
  ACP27X_01035 (TarA) [XRY62230.1]
GT28
  ACP27X_04970 [XRY62985.1]
  ACP27X_02560 [XRY62525.1]
GT51
  ACP27X_05105 [XRY63011.1]
  ACP27X_07470 (SgtB) [XRY60821.1]
  ACP27X_06425 [XRY63268.1]
GT119
  ACP27X_03060 (FtsW) [XRY62619.1]
  ACP27X_08055 (RodA) [XRY60930.1]
  ACP27X_13010 [XRY61880.1]
GTnc
  ACP27X_12555 [XRY61793.1]
CE9
  ACP27X_01360 (NagA) [XRY62295.1]
CEnc
  ACP27X_00355 [XRY62104.1]
CBM50
  ACP27X_05245 (EbpS) [XRY63039.1]
CBM50+CBM50
  ACP27X_01630 [XRY62348.1]
  ACP27X_01160 [XRY62255.1]
CBM50+CBM50+CBM50
  ACP27X_13605 [XRY61995.1]
  ACP27X_13265 [XRY61930.1]